Adenosylcobalamin biosynthesis in Cognaticolwellia beringensis

Class: Cofactor biosynthesis. Proteins placed by automatic annotation (unreviewed entries).

Sub-pathway: adenosylcobalamin from cob(II)yrinate a,c-diamide
Step 2 of 7: corrinoid adenosyltransferase (EC 2.5.1.17). Genes: cobO (B5D82_14505, A0A222GAQ2)
  2 cob(II)yrinate a,c diamide + reduced [electron-transfer flavoprotein] + 2 ATP = 2 adenosylcob(III)yrinate a,c-diamide + 2 triphosphate + oxidized [electron-transfer flavoprotein] + 3 H(+) [RHEA:11528]
  2 cob(II)alamin + reduced [electron-transfer flavoprotein] + 2 ATP = 2 adenosylcob(III)alamin + 2 triphosphate + oxidized [electron-transfer flavoprotein] + 3 H(+) [RHEA:28671]
Step 2 of 7: corrinoid adenosyltransferase (EC 2.5.1.17). Genes: cobO (B5D82_14070, A0A222GF66)
  2 cob(II)alamin + reduced [electron-transfer flavoprotein] + 2 ATP = 2 adenosylcob(III)alamin + 2 triphosphate + oxidized [electron-transfer flavoprotein] + 3 H(+) [RHEA:28671]
  2 cob(II)yrinate a,c diamide + reduced [electron-transfer flavoprotein] + 2 ATP = 2 adenosylcob(III)yrinate a,c-diamide + 2 triphosphate + oxidized [electron-transfer flavoprotein] + 3 H(+) [RHEA:11528]
Step 5 of 7: adenosylcobinamide-phosphate guanylyltransferase (EC 2.7.7.62); adenosylcobinamide kinase (EC 2.7.1.156). Genes: B5D82_14030 (A0A222GA66)
  adenosylcob(III)inamide phosphate + GTP + H(+) = adenosylcob(III)inamide-GDP + diphosphate [RHEA:22712]
  adenosylcob(III)inamide + GTP = adenosylcob(III)inamide phosphate + GDP + H(+) [RHEA:15765]
  adenosylcob(III)inamide + ATP = adenosylcob(III)inamide phosphate + ADP + H(+) [RHEA:15769]
Step 7 of 7: adenosylcobinamide-GDP ribazoletransferase (EC 2.7.8.26). Genes: cobS (B5D82_14025, A0A222GA73)
  alpha-ribazole + adenosylcob(III)inamide-GDP = adenosylcob(III)alamin + GMP + H(+) [RHEA:16049]
  alpha-ribazole 5'-phosphate + adenosylcob(III)inamide-GDP = adenosylcob(III)alamin 5'-phosphate + GMP + H(+) [RHEA:23560]

Not placed at a step:
Member: threonine-phosphate decarboxylase (EC 4.1.1.81). Genes: B5D82_14045 (A0A222GA81)
  O-phospho-L-threonine + H(+) = (R)-1-aminopropan-2-yl phosphate + CO2 [RHEA:11492]
Other members. Genes: B5D82_06760 (A0A222G6J6), cobQ (B5D82_14035, A0A222GA97), cobD (B5D82_14050, A0A222GAG5)
